AMP biosynthesis via salvage pathway in Dyadobacter koreensis

Class: Purine metabolism. Proteins placed by automatic annotation (unreviewed entries).

Sub-pathway: AMP from ADP
Step 1 of 1: adenylate kinase (EC 2.7.4.3). Genes: adk (SAMN04487995_3457, A0A1H6WKC7)
  AMP + ATP = 2 ADP [RHEA:12973]
